One subsystem of EMBL GEMs Actinomadura rubrobrunea NBRC 15275, a genome-scale metabolic model of Actinomadura rubrobrunea NBRC 15275: 141 reactions and 66 genes.
The model file names no subsystems; reactions are grouped by the subsystem or pathway that their identifiers have in BiGG, VMH, KEGG or MetaCyc, so a group may be only a fragment of its pathway.

1. 1,2 diacylglycerol transport via flipping (periplasm to cytoplasm, n-C12:0)
   1,2-Diacyl-sn-glycerol (didodecanoyl, n-C12:0) [periplasm] → 1,2-Diacyl-sn-glycerol (didodecanoyl, n-C12:0) [cytosol]

2. 1,2 diacylglycerol transport via flipping (periplasm to cytoplasm, n-C14:0)
   1,2-Diacyl-sn-glycerol (ditetradecanoyl, n-C14:0) [periplasm] → 1,2-Diacyl-sn-glycerol (ditetradecanoyl, n-C14:0) [cytosol]

3. 1,2 diacylglycerol transport via flipping (periplasm to cytoplasm, n-C14:1)
   1,2-Diacyl-sn-glycerol (ditetradec-7-enoyl, n-C14:1) [periplasm] → 1,2-Diacyl-sn-glycerol (ditetradec-7-enoyl, n-C14:1) [cytosol]

4. 1,2 diacylglycerol transport via flipping (periplasm to cytoplasm, n-C16:0)
   1,2-Diacyl-sn-glycerol (dihexadecanoyl, n-C16:0) [periplasm] → 1,2-Diacyl-sn-glycerol (dihexadecanoyl, n-C16:0) [cytosol]

5. 1,2 diacylglycerol transport via flipping (periplasm to cytoplasm, n-C16:1)
   1,2-Diacyl-sn-glycerol (dihexadec-9-enoyl, n-C16:1) [periplasm] → 1,2-Diacyl-sn-glycerol (dihexadec-9-enoyl, n-C16:1) [cytosol]

6. 1,2 diacylglycerol transport via flipping (periplasm to cytoplasm, n-C18:0)
   1,2-Diacyl-sn-glycerol (dioctadecanoyl, n-C18:0) [periplasm] → 1,2-Diacyl-sn-glycerol (dioctadecanoyl, n-C18:0) [cytosol]

7. 1,2 diacylglycerol transport via flipping (periplasm to cytoplasm, n-C18:1)
   1,2-Diacyl-sn-glycerol (dioctadec-11-enoyl, n-C18:1) [periplasm] → 1,2-Diacyl-sn-glycerol (dioctadec-11-enoyl, n-C18:1) [cytosol]

8. 2-Acyl-sn-glycero-3-phosphoethanolamine (n-C12:0) transporter via facilitated diffusion (periplasm)
   2-Acyl-sn-glycero-3-phosphoethanolamine (n-C12:0) [periplasm] → 2-Acyl-sn-glycero-3-phosphoethanolamine (n-C12:0) [cytosol]

9. 2-Acyl-sn-glycero-3-phosphoethanolamine (n-C14:0) transporter via facilitated diffusion (periplasm)
   2-Acyl-sn-glycero-3-phosphoethanolamine (n-C14:0) [periplasm] → 2-Acyl-sn-glycero-3-phosphoethanolamine (n-C14:0) [cytosol]

10. 2-Acyl-sn-glycero-3-phosphoethanolamine (n-C14:1) transporter via facilitated diffusion (periplasm)
   2-Acyl-sn-glycero-3-phosphoethanolamine (n-C14:1) [periplasm] → 2-Acyl-sn-glycero-3-phosphoethanolamine (n-C14:1) [cytosol]

11. 2-Acyl-sn-glycero-3-phosphoethanolamine (n-C16:0) transporter via facilitated diffusion (periplasm)
   2-Acyl-sn-glycero-3-phosphoethanolamine (n-C16:0) [periplasm] → 2-Acyl-sn-glycero-3-phosphoethanolamine (n-C16:0) [cytosol]

12. 2-Acyl-sn-glycero-3-phosphoethanolamine (n-C16:1) transporter via facilitated diffusion (periplasm)
   2-Acyl-sn-glycero-3-phosphoethanolamine (n-C16:1) [periplasm] → 2-Acyl-sn-glycero-3-phosphoethanolamine (n-C16:1) [cytosol]

13. 2-Acyl-sn-glycero-3-phosphoethanolamine (n-C18:0) transporter via facilitated diffusion (periplasm)
   2-Acyl-sn-glycero-3-phosphoethanolamine (n-C18:0) [periplasm] → 2-Acyl-sn-glycero-3-phosphoethanolamine (n-C18:0) [cytosol]

14. 2-Acyl-sn-glycero-3-phosphoethanolamine (n-C18:1) transporter via facilitated diffusion (periplasm)
   2-Acyl-sn-glycero-3-phosphoethanolamine (n-C18:1) [periplasm] → 2-Acyl-sn-glycero-3-phosphoethanolamine (n-C18:1) [cytosol]

15. 2-Acyl-sn-glycero-3-phosphoglycerol (n-C12:0) transporter via facilitated diffusion (periplasm)
   2-Acyl-sn-glycero-3-phosphoglycerol (n-C12:0) [periplasm] → 2-Acyl-sn-glycero-3-phosphoglycerol (n-C12:0) [cytosol]

16. 2-Acyl-sn-glycero-3-phosphoglycerol (n-C14:0) transporter via facilitated diffusion (periplasm)
   2-Acyl-sn-glycero-3-phosphoglycerol (n-C14:0) [periplasm] → 2-Acyl-sn-glycero-3-phosphoglycerol (n-C14:0) [cytosol]

17. 2-Acyl-sn-glycero-3-phosphoglycerol (n-C16:0) transporter via facilitated diffusion (periplasm)
   2-Acyl-sn-glycero-3-phosphoglycerol (n-C16:0) [periplasm] → 2-Acyl-sn-glycero-3-phosphoglycerol (n-C16:0) [cytosol]

18. 2-Acyl-sn-glycero-3-phosphoglycerol (n-C16:1) transporter via facilitated diffusion (periplasm)
   2-Acyl-sn-glycero-3-phosphoglycerol (n-C16:1) [periplasm] → 2-Acyl-sn-glycero-3-phosphoglycerol (n-C16:1) [cytosol]

19. 2-Acyl-sn-glycero-3-phosphoglycerol (n-C18:0) transporter via facilitated diffusion (periplasm)
   2-Acyl-sn-glycero-3-phosphoglycerol (n-C18:0) [periplasm] → 2-Acyl-sn-glycero-3-phosphoglycerol (n-C18:0) [cytosol]

20. 2-Acyl-sn-glycero-3-phosphoglycerol (n-C18:1) transporter via facilitated diffusion (periplasm)
   2-Acyl-sn-glycero-3-phosphoglycerol (n-C18:1) [periplasm] → 2-Acyl-sn-glycero-3-phosphoglycerol (n-C18:1) [cytosol]

21. 2DHGLCNkt tpp
   H+ [periplasm] + 2-Dehydro-D-gluconate [periplasm] → H+ [cytosol] + 2-Dehydro-D-gluconate [cytosol]

22. 3,4DHBZ1t LPAREN pp RPAREN
   H+ [periplasm] + 3,4-Dihydroxybenzoate [periplasm] ⇌ H+ [cytosol] + 3,4-Dihydroxybenzoate [cytosol]
   Genes: WP_067917885.1

23. 4-hydroxybenzoaldehyde transport in via proton symport  (periplasm)
   H+ [periplasm] + 4-Hydroxybenzaldehyde [periplasm] → H+ [cytosol] + 4-Hydroxybenzaldehyde [cytosol]

24. 4 hydroxyphenylacetate transport in via proton symport periplasm
   H+ [periplasm] + 4-Hydroxyphenylacetate [periplasm] → H+ [cytosol] + 4-Hydroxyphenylacetate [cytosol]
   Genes: WP_067908685.1 or WP_067916973.1 or WP_083951804.1

25. Acetate reversible transport via proton symport (periplasm)
   Acetate [periplasm] + H+ [periplasm] ⇌ Acetate [cytosol] + H+ [cytosol]
   Genes: WP_067915543.1 or WP_083952132.1

26. Na+/Acetate symport (periplasm)
   Acetate [periplasm] + Sodium [periplasm] ⇌ Acetate [cytosol] + Sodium [cytosol]
   Genes: WP_067915543.1 or WP_083952132.1

27. Adenine transport via proton symport (reversible) (periplasm)
   Adenine [periplasm] + H+ [periplasm] ⇌ Adenine [cytosol] + H+ [cytosol]
   Genes: WP_067911544.1

28. Adenosine transport in via proton symport (periplasm)
   Adenosine [periplasm] + H+ [periplasm] ⇌ Adenosine [cytosol] + H+ [cytosol]

29. 2-oxoglutarate reversible transport via symport (periplasm)
   2-Oxoglutarate [periplasm] + H+ [periplasm] ⇌ 2-Oxoglutarate [cytosol] + H+ [cytosol]
   Genes: WP_067916637.1

30. D-alanyl-D-alanine (DalaDala) transport via ABC system (periplasm)
   ATP [cytosol] + H2O [cytosol] + D-Alanyl-D-alanine [periplasm] → ADP [cytosol] + D-Alanyl-D-alanine [cytosol] + H+ [cytosol] + Phosphate [cytosol]
   Genes: WP_067911767.1 and WP_067915502.1 and WP_067915650.1 and WP_067915651.1 and WP_067915665.1

31. L-alanine transport in via proton symport (periplasm)
   L-Alanine [periplasm] + H+ [periplasm] → L-Alanine [cytosol] + H+ [cytosol]
   Genes: WP_067908896.1

32. L-arginine transport via ABC system (periplasm), EC 3.6.3.21
   ATP [cytosol] + H2O [cytosol] + L-Arginine [periplasm] → ADP [cytosol] + L-Arginine [cytosol] + H+ [cytosol] + Phosphate [cytosol]
   Genes: WP_067911391.1 and WP_083951074.1

33. L-asparagine reversible transport via proton symport (periplasm)
   L-Asparagine [periplasm] + H+ [periplasm] ⇌ L-Asparagine [cytosol] + H+ [cytosol]
   Genes: WP_067910996.1

34. Arsenite efflux via ATP hydrolysis (periplasm), EC 3.6.3.16
   Arsenite [cytosol] + ATP [cytosol] + H2O [cytosol] → ADP [cytosol] + H+ [cytosol] + Phosphate [cytosol] + Arsenite [periplasm]
   Genes: WP_067910779.1

35. Arsenate reversible transport via symport (periplasm)
   H+ [periplasm] + Arsenate [periplasm] ⇌ Arsenate [cytosol] + H+ [cytosol]
   Genes: WP_067906879.1

36. L-aspartate transport in via proton symport (periplasm)
   L-Aspartate [periplasm] + H+ [periplasm] → L-Aspartate [cytosol] + H+ [cytosol]
   Genes: WP_067907542.1

37. Beta-alanine transport in via proton symport (periplasm)
   Beta-Alanine [periplasm] + H+ [periplasm] → Beta-Alanine [cytosol] + H+ [cytosol]
   Genes: WP_067908896.1

38. Butanesulfonate transport via ABC system (periplasm)
   ATP [cytosol] + H2O [cytosol] + Butanesulfonate [periplasm] → ADP [cytosol] + Butanesulfonate [cytosol] + H+ [cytosol] + Phosphate [cytosol]
   Genes: WP_067915634.1 and WP_067915635.1 and WP_067915636.1

39. Butyrate transport via proton symport, reversible (periplasm)
   Butyrate (n-C4:0) [periplasm] + H+ [periplasm] ⇌ Butyrate (n-C4:0) [cytosol] + H+ [cytosol]
   Genes: WP_067915543.1 or WP_083952132.1

40. Butyrate transport via sodium symport (periplasm)
   Butyrate (n-C4:0) [periplasm] + Sodium [periplasm] → Butyrate (n-C4:0) [cytosol] + Sodium [cytosol]
   Genes: WP_067915543.1 or WP_083952132.1

41. Benzaldehyde transport in via proton symport (periplasm)
   H+ [periplasm] + Benzaldehyde [periplasm] → H+ [cytosol] + Benzaldehyde [cytosol]

42. Benzoate transport in via proton symport (periplasm)
   H+ [periplasm] + Benzoate [periplasm] → H+ [cytosol] + Benzoate [cytosol]
   Genes: WP_067913428.1

43. Calcium transport via ABC system (periplasm), EC 3.6.3.8
   ATP [cytosol] + H2O [cytosol] + Calcium [periplasm] → ADP [cytosol] + Calcium [cytosol] + H+ [cytosol] + Phosphate [cytosol]
   Genes: WP_067916934.1

44. Cellobiose transport via PEPPyr PTS
   Phosphoenolpyruvate [cytosol] + Cellobiose [extracellular space] → Pyruvate [cytosol] + 6pgg c [cytosol]

45. Pyruvate reversible transport via proton symport (periplasm)
   H+ [periplasm] + Pyruvate [periplasm] ⇌ H+ [cytosol] + Pyruvate [cytosol]
   Genes: WP_067915543.1 or WP_083952132.1

46. L-Cysteinylglycine (Cys-Gly) transport via ABC system (periplasm)
   ATP [cytosol] + H2O [cytosol] + Cys-Gly [periplasm] → ADP [cytosol] + Cys-Gly [cytosol] + H+ [cytosol] + Phosphate [cytosol]
   Genes: WP_067911767.1 and WP_067915502.1 and WP_067915650.1 and WP_067915651.1 and WP_067915665.1

47. CO2 transporter via diffusion (periplasm)
   CO2 [periplasm] ⇌ CO2 [cytosol]
   Genes: none (spontaneous)

48. D-carnitine outward transport (H+ antiport)
   D-Carnitine [periplasm] + H+ [periplasm] ⇌ D-Carnitine [cytosol] + H+ [cytosol]
   Genes: WP_067909127.1

49. L-carnitine outward transport (H+ antiport)
   L-Carnitine [periplasm] + H+ [periplasm] ⇌ L-Carnitine [cytosol] + H+ [cytosol]
   Genes: WP_067909127.1

50. Crotonobetaine transport via ABC system (periplasm)
   ATP [cytosol] + H2O [cytosol] + Crotonobetaine [periplasm] → ADP [cytosol] + Crotonobetaine [cytosol] + H+ [cytosol] + Phosphate [cytosol]

51. Cronobetaine outward transport (H+ antiport)
   Crotonobetaine [periplasm] + H+ [periplasm] ⇌ Crotonobetaine [cytosol] + H+ [cytosol]
   Genes: WP_067909127.1

52. Copper transport via ABC system (periplasm), EC 3.6.3.4
   ATP [cytosol] + H2O [cytosol] + Cu2+ [periplasm] → ADP [cytosol] + Cu2+ [cytosol] + H+ [cytosol] + Phosphate [cytosol]
   Genes: WP_067914988.1 and WP_067914989.1 and WP_067914990.1

53. L-cysteine export via facilitated transport
   L-Cysteine [cytosol] → L-Cysteine [periplasm]
   Genes: WP_067908597.1

54. Cytidine transport in via proton symport (periplasm)
   Cytidine [periplasm] + H+ [periplasm] ⇌ Cytidine [cytosol] + H+ [cytosol]

55. D-alanine transport in via proton symport (periplasm)
   D-Alanine [periplasm] + H+ [periplasm] → D-Alanine [cytosol] + H+ [cytosol]
   Genes: WP_067908896.1

56. D-arabinose transport via proton antiport (periplasm)
   H+ [periplasm] + D Arabinose [cytosol] → H+ [cytosol] + D Arabinose [periplasm]
   Genes: WP_067912606.1 or WP_083951802.1

57. D-serine transport in via proton symport (periplasm)
   H+ [periplasm] + D-Serine [periplasm] → H+ [cytosol] + D-Serine [cytosol]
   Genes: WP_067908896.1

58. Ethanesulfonate transport via ABC system (periplasm)
   ATP [cytosol] + H2O [cytosol] + Ethanesulfonate [periplasm] → ADP [cytosol] + Ethanesulfonate [cytosol] + H+ [cytosol] + Phosphate [cytosol]
   Genes: WP_067915634.1 and WP_067915635.1 and WP_067915636.1

59. Ethanol reversible transport via diffusion (periplasm)
   Ethanol [periplasm] ⇌ Ethanol [cytosol]
   Genes: none (spontaneous)

60. Fatty-acid--CoA ligase (isobutanoate transport via vectoral Co-A coupling)
   ATP [cytosol] + Coenzyme A [cytosol] + H+ [periplasm] + Isobutyrate [periplasm] → AMP [cytosol] + H+ [cytosol] + Diphosphate [cytosol] + Isobutyryl-CoA [cytosol]
   Genes: WP_083951033.1

61. Fatty-acid--CoA ligase (butanoate transport via vectoral Co-A coupling)
   ATP [cytosol] + Coenzyme A [cytosol] + Butyrate (n-C4:0) [periplasm] + H+ [periplasm] → AMP [cytosol] + Butanoyl-CoA [cytosol] + H+ [cytosol] + Diphosphate [cytosol]
   Genes: WP_083951033.1

62. Enterochelin transport2 via ABC system periplasm
   ATP [cytosol] + Enterochelin [cytosol] + H2O [cytosol] → ADP [cytosol] + H+ [cytosol] + Phosphate [cytosol] + Enterochelin [periplasm]
   Genes: WP_067910897.1

63. Enterochelin transport (secretion)
   Enterochelin [cytosol] + H+ [periplasm] → H+ [cytosol] + Enterochelin [periplasm]
   Genes: WP_067916061.1 or WP_083951739.1

64. Sn-glycerol-3-phosphoglycerol transport via ABC system (periplasm)
   ATP [cytosol] + H2O [cytosol] + Glycerophosphoglycerol [periplasm] → ADP [cytosol] + Glycerophosphoglycerol [cytosol] + H+ [cytosol] + Phosphate [cytosol]

65. D-galactose transport via ABC system (periplasm), EC 3.6.3.17
   ATP [cytosol] + H2O [cytosol] + D-Galactose [periplasm] → ADP [cytosol] + D-Galactose [cytosol] + H+ [cytosol] + Phosphate [cytosol]
   Genes: (WP_067916206.1 and WP_067916208.1 and WP_067916209.1 and WP_083951750.1) or (WP_067916206.1 and WP_067916209.1 and WP_067917107.1 and WP_083951750.1)

66. L-galactonate transport via proton symport (periplasm)
   L-Galactonate [periplasm] + H+ [periplasm] → L-Galactonate [cytosol] + H+ [cytosol]
   Genes: WP_067916973.1

67. D-gluconate transport via proton symport, reversible (periplasm)
   D-Gluconate [periplasm] + H+ [periplasm] ⇌ D-Gluconate [cytosol] + H+ [cytosol]
   Genes: WP_067911789.1 or WP_067916768.1

68. D-glucuronate transport via proton symport, reversible (periplasm)
   D-Glucuronate [periplasm] + H+ [periplasm] ⇌ D-Glucuronate [cytosol] + H+ [cytosol]

69. L-glutamate transport via proton symport, reversible (periplasm)
   L-Glutamate [periplasm] + H+ [periplasm] ⇌ L-Glutamate [cytosol] + H+ [cytosol]
   Genes: WP_067907542.1

70. Glycine betaine transport via proton symport (periplasm)
   Glycine betaine [periplasm] + H+ [periplasm] → Glycine betaine [cytosol] + H+ [cytosol]
   Genes: WP_067909127.1

71. Glycerol transport via channel (periplasm)
   Glycerol [cytosol] ⇌ Glycerol [periplasm]
   Genes: WP_067915775.1 (can also be spontaneous)

72. Glycine transport in via proton symport (periplasm)
   Glycine [periplasm] + H+ [periplasm] → Glycine [cytosol] + H+ [cytosol]
   Genes: WP_067908896.1

73. H2O transport via diffusion (periplasm)
   H2O [periplasm] ⇌ H2O [cytosol]
   Genes: none (spontaneous)

74. Hexanoate transport via proton symport, reversible (periplasm)
   H+ [periplasm] + Hexanoate (n-C6:0) [periplasm] ⇌ H+ [cytosol] + Hexanoate (n-C6:0) [cytosol]

75. L-histidine transport via ABC system (periplasm), EC 3.6.3.21
   ATP [cytosol] + H2O [cytosol] + L-Histidine [periplasm] → ADP [cytosol] + H+ [cytosol] + L-Histidine [cytosol] + Phosphate [cytosol]
   Genes: WP_067911391.1 and WP_083951074.1

76. L-isoleucine transport via ABC system (periplasm)
   ATP [cytosol] + H2O [cytosol] + L-Isoleucine [periplasm] → ADP [cytosol] + H+ [cytosol] + L-Isoleucine [cytosol] + Phosphate [cytosol]
   Genes: (WP_067908622.1 and WP_067910927.1 and WP_083950915.1 and WP_083951080.1 and WP_083951759.1) or (WP_067910807.1 and WP_067910810.1 and WP_067910927.1 and WP_067910930.1 and WP_083951080.1)

77. Inosine transport in via proton symport (periplasm)
   H+ [periplasm] + Inosine [periplasm] ⇌ H+ [cytosol] + Inosine [cytosol]

78. Isethionate transport via ABC system (periplasm)
   ATP [cytosol] + H2O [cytosol] + Isethionic acid [periplasm] → ADP [cytosol] + H+ [cytosol] + Isethionic acid [cytosol] + Phosphate [cytosol]
   Genes: WP_067915634.1 and WP_067915635.1 and WP_067915636.1

79. Lactose transport via proton aniport (periplasm)
   Lactose [cytosol] + H+ [periplasm] → H+ [cytosol] + Lactose [periplasm]
   Genes: WP_067912606.1

80. L-leucine transport via ABC system (periplasm)
   ATP [cytosol] + H2O [cytosol] + L-Leucine [periplasm] → ADP [cytosol] + H+ [cytosol] + L-Leucine [cytosol] + Phosphate [cytosol]
   Genes: (WP_067908622.1 and WP_067910927.1 and WP_083950915.1 and WP_083951080.1 and WP_083951759.1) or (WP_067910807.1 and WP_067910810.1 and WP_067910927.1 and WP_067910930.1 and WP_083951080.1)

81. Methanol reversible transport via diffusion (periplasm)
   Methanol [periplasm] ⇌ Methanol [cytosol]
   Genes: none (spontaneous)

82. Methanesulfonate transport via ABC system (periplasm)
   ATP [cytosol] + H2O [cytosol] + Methanesulfonate [periplasm] → ADP [cytosol] + H+ [cytosol] + Methanesulfonate [cytosol] + Phosphate [cytosol]
   Genes: WP_067915634.1 and WP_067915635.1 and WP_067915636.1

83. Nitrate transport in via proton symport (periplasm)
   H+ [periplasm] + Nitrate [periplasm] → H+ [cytosol] + Nitrate [cytosol]

84. Oxalate:Formate antiporter (periplasm)
   Formate [cytosol] + Oxalate [periplasm] ⇌ Oxalate [cytosol] + Formate [periplasm]

85. Phosphatidate transport via ABC system (n-C12:0, periplasm)
   ATP [cytosol] + H2O [cytosol] + 1,2-didodecanoyl-sn-glycerol 3-phosphate [cytosol] → ADP [cytosol] + H+ [cytosol] + Phosphate [cytosol] + 1,2-didodecanoyl-sn-glycerol 3-phosphate [periplasm]
   Genes: WP_067908250.1

86. Phosphatidate transport via ABC system (n-C14:0, periplasm)
   ATP [cytosol] + H2O [cytosol] + 1,2-ditetradecanoyl-sn-glycerol 3-phosphate [cytosol] → ADP [cytosol] + H+ [cytosol] + Phosphate [cytosol] + 1,2-ditetradecanoyl-sn-glycerol 3-phosphate [periplasm]
   Genes: WP_067908250.1

87. Phosphatidate transport via ABC system (n-C14:1, periplasm)
   ATP [cytosol] + H2O [cytosol] + 1,2-ditetradec-7-enoyl-sn-glycerol 3-phosphate [cytosol] → ADP [cytosol] + H+ [cytosol] + Phosphate [cytosol] + 1,2-ditetradec-7-enoyl-sn-glycerol 3-phosphate [periplasm]
   Genes: WP_067908250.1

88. Phosphatidate transport via ABC system (n-C16:1, periplasm)
   ATP [cytosol] + H2O [cytosol] + 1,2-dihexadec-9-enoyl-sn-glycerol 3-phosphate [cytosol] → ADP [cytosol] + H+ [cytosol] + Phosphate [cytosol] + 1,2-dihexadec-9-enoyl-sn-glycerol 3-phosphate [periplasm]
   Genes: WP_067908250.1

89. Phosphatidate transport via ABC system (n-C18:0, periplasm)
   ATP [cytosol] + H2O [cytosol] + 1,2-dioctadecanoyl-sn-glycerol 3-phosphate [cytosol] → ADP [cytosol] + H+ [cytosol] + Phosphate [cytosol] + 1,2-dioctadecanoyl-sn-glycerol 3-phosphate [periplasm]
   Genes: WP_067908250.1

90. Phosphatidate transport via ABC system (n-C18:1, periplasm)
   ATP [cytosol] + H2O [cytosol] + 1,2-dioctadec-11-enoyl-sn-glycerol 3-phosphate [cytosol] → ADP [cytosol] + H+ [cytosol] + Phosphate [cytosol] + 1,2-dioctadec-11-enoyl-sn-glycerol 3-phosphate [periplasm]
   Genes: WP_067908250.1

91. Phenylacetic acid transport via sodium symport MSF
   Sodium [periplasm] + Phenylacetic acid [periplasm] ⇌ Sodium [cytosol] + Phenylacetic acid [cytosol]
   Genes: WP_083952132.1

92. Phosphatidylethanolamine transport via ABC system (n-C12:0, periplasm)
   ATP [cytosol] + H2O [cytosol] + Phosphatidylethanolamine (didodecanoyl, n-C12:0) [cytosol] → ADP [cytosol] + H+ [cytosol] + Phosphate [cytosol] + Phosphatidylethanolamine (didodecanoyl, n-C12:0) [periplasm]
   Genes: WP_067908250.1 or WP_067914655.1

93. Phosphatidylethanolamine transport via ABC system (n-C14:0, periplasm)
   ATP [cytosol] + H2O [cytosol] + Phosphatidylethanolamine (ditetradecanoyl, n-C14:0) [cytosol] → ADP [cytosol] + H+ [cytosol] + Phosphate [cytosol] + Phosphatidylethanolamine (ditetradecanoyl, n-C14:0) [periplasm]
   Genes: WP_067908250.1

94. Phosphatidylethanolamine transport via ABC system (n-C14:1, periplasm)
   ATP [cytosol] + H2O [cytosol] + Phosphatidylethanolamine (ditetradec-7-enoyl, n-C14:1) [cytosol] → ADP [cytosol] + H+ [cytosol] + Phosphate [cytosol] + Phosphatidylethanolamine (ditetradec-7-enoyl, n-C14:1) [periplasm]
   Genes: WP_067908250.1

95. Phosphatidylethanolamine transport via ABC system (n-C16:0, periplasm)
   ATP [cytosol] + H2O [cytosol] + Phosphatidylethanolamine (dihexadecanoyl, n-C16:0) [cytosol] → ADP [cytosol] + H+ [cytosol] + Phosphate [cytosol] + Phosphatidylethanolamine (dihexadecanoyl, n-C16:0) [periplasm]
   Genes: WP_067908250.1 or WP_067914655.1

96. Phosphatidylethanolamine transport via ABC system (n-C16:1, periplasm)
   ATP [cytosol] + H2O [cytosol] + Phosphatidylethanolamine (dihexadec-9enoyl, n-C16:1) [cytosol] → ADP [cytosol] + H+ [cytosol] + Phosphate [cytosol] + Phosphatidylethanolamine (dihexadec-9enoyl, n-C16:1) [periplasm]
   Genes: WP_067908250.1 or WP_067914655.1

97. Phosphatidylethanolamine transport via ABC system (n-C18:0, periplasm)
   ATP [cytosol] + H2O [cytosol] + Phosphatidylethanolamine (dioctadecanoyl, n-C18:0) [cytosol] → ADP [cytosol] + H+ [cytosol] + Phosphate [cytosol] + Phosphatidylethanolamine (dioctadecanoyl, n-C18:0) [periplasm]
   Genes: WP_067908250.1 or WP_067914655.1

98. Phosphatidylethanolamine transport via ABC system (n-C18:1, periplasm)
   ATP [cytosol] + H2O [cytosol] + Phosphatidylethanolamine (dioctadec-11-enoyl, n-C18:1) [cytosol] → ADP [cytosol] + H+ [cytosol] + Phosphate [cytosol] + Phosphatidylethanolamine (dioctadec-11-enoyl, n-C18:1) [periplasm]
   Genes: WP_067908250.1 or WP_067914655.1

99. Phosphatidylglycerol transport via ABC system (n-C12:0, periplasm)
   ATP [cytosol] + H2O [cytosol] + Phosphatidylglycerol (didodecanoyl, n-C12:0) [cytosol] → ADP [cytosol] + H+ [cytosol] + Phosphate [cytosol] + Phosphatidylglycerol (didodecanoyl, n-C12:0) [periplasm]
   Genes: WP_067908250.1

100. Phosphatidylglycerol transport via ABC system (n-C14:0, periplasm)
   ATP [cytosol] + H2O [cytosol] + Phosphatidylglycerol (ditetradecanoyl, n-C14:0) [cytosol] → ADP [cytosol] + H+ [cytosol] + Phosphate [cytosol] + Phosphatidylglycerol (ditetradecanoyl, n-C14:0) [periplasm]
   Genes: WP_067908250.1

101. Phosphatidylglycerol transport via ABC system (n-C16:0, periplasm)
   ATP [cytosol] + H2O [cytosol] + Phosphatidylglycerol (dihexadecanoyl, n-C16:0) [cytosol] → ADP [cytosol] + H+ [cytosol] + Phosphate [cytosol] + Phosphatidylglycerol (dihexadecanoyl, n-C16:0) [periplasm]
   Genes: WP_067908250.1

102. Phosphatidylglycerol transport via ABC system (n-C16:1, periplasm)
   ATP [cytosol] + H2O [cytosol] + Phosphatidylglycerol (dihexadec-9-enoyl, n-C16:1) [cytosol] → ADP [cytosol] + H+ [cytosol] + Phosphate [cytosol] + Phosphatidylglycerol (dihexadec-9-enoyl, n-C16:1) [periplasm]
   Genes: WP_067908250.1

103. Phosphatidylglycerol transport via ABC system (n-C18:0, periplasm)
   ATP [cytosol] + H2O [cytosol] + Phosphatidylglycerol (dioctadecanoyl, n-C18:0) [cytosol] → ADP [cytosol] + H+ [cytosol] + Phosphate [cytosol] + Phosphatidylglycerol (dioctadecanoyl, n-C18:0) [periplasm]
   Genes: WP_067908250.1

104. Phosphatidylglycerol transport via ABC system (n-C18:1, periplasm)
   ATP [cytosol] + H2O [cytosol] + Phosphatidylglycerol (dioctadec-11-enoyl, n-C18:1) [cytosol] → ADP [cytosol] + H+ [cytosol] + Phosphate [cytosol] + Phosphatidylglycerol (dioctadec-11-enoyl, n-C18:1) [periplasm]
   Genes: WP_067908250.1

105. Phosphatidylglycerophosphate transport via ABC system (n-C12:0, periplasm)
   ATP [cytosol] + H2O [cytosol] + Phosphatidylglycerophosphate (didodecanoyl, n-C12:0) [cytosol] → ADP [cytosol] + H+ [cytosol] + Phosphate [cytosol] + Phosphatidylglycerophosphate (didodecanoyl, n-C12:0) [periplasm]
   Genes: WP_067908250.1 or WP_067914655.1

106. Phosphatidylglycerophosphate transport via ABC system (n-C14:0, periplasm)
   ATP [cytosol] + H2O [cytosol] + Phosphatidylglycerophosphate (ditetradecanoyl, n-C14:0) [cytosol] → ADP [cytosol] + H+ [cytosol] + Phosphate [cytosol] + Phosphatidylglycerophosphate (ditetradecanoyl, n-C14:0) [periplasm]
   Genes: WP_067908250.1

107. Phosphatidylglycerophosphate transport via ABC system (n-C16:0, periplasm)
   ATP [cytosol] + H2O [cytosol] + Phosphatidylglycerophosphate (dihexadecanoyl, n-C16:0) [cytosol] → ADP [cytosol] + H+ [cytosol] + Phosphate [cytosol] + Phosphatidylglycerophosphate (dihexadecanoyl, n-C16:0) [periplasm]
   Genes: WP_067908250.1 or WP_067914655.1

108. Phosphatidylglycerophosphate transport via ABC system (n-C16:1, periplasm)
   ATP [cytosol] + H2O [cytosol] + Phosphatidylglycerophosphate (dihexadec-9-enoyl, n-C16:1) [cytosol] → ADP [cytosol] + H+ [cytosol] + Phosphate [cytosol] + Phosphatidylglycerophosphate (dihexadec-9-enoyl, n-C16:1) [periplasm]
   Genes: WP_067908250.1 or WP_067914655.1

109. Phosphatidylglycerophosphate transport via ABC system (n-C18:1, periplasm)
   ATP [cytosol] + H2O [cytosol] + Phosphatidylglycerophosphate (dioctadec-11-enoyl, n-C18:1) [cytosol] → ADP [cytosol] + H+ [cytosol] + Phosphate [cytosol] + Phosphatidylglycerophosphate (dioctadec-11-enoyl, n-C18:1) [periplasm]
   Genes: WP_067908250.1 or WP_067914655.1

110. Protoheme transport via ABC system (periplasm), EC 3.6.3.41
   ATP [cytosol] + H2O [cytosol] + Protoheme [cytosol] → ADP [cytosol] + H+ [cytosol] + Phosphate [cytosol] + Protoheme [periplasm]

111. Inorganic diphosphatase (one proton translocation) (periplasm), EC 3.6.1.1
   H2O [cytosol] + Diphosphate [cytosol] → 2 Phosphate [cytosol] + H+ [periplasm]
   Genes: WP_083952103.1

112. H+/Propionate symporter (periplasm)
   H+ [periplasm] + Propionate (n-C3:0) [periplasm] → H+ [cytosol] + Propionate (n-C3:0) [cytosol]
   Genes: WP_067915543.1 or WP_083952132.1

113. Na+/Propionate symporter (periplasm)
   Sodium [periplasm] + Propionate (n-C3:0) [periplasm] → Sodium [cytosol] + Propionate (n-C3:0) [cytosol]
   Genes: WP_067915543.1 or WP_083952132.1

114. L-Prolinylglycine (Pro-Gly) transport via ABC system (periplasm)
   ATP [cytosol] + H2O [cytosol] + L-Prolinylglycine [periplasm] → ADP [cytosol] + H+ [cytosol] + Phosphate [cytosol] + L-Prolinylglycine [cytosol]
   Genes: WP_067911767.1 and WP_067915502.1 and WP_067915650.1 and WP_067915651.1 and WP_067915665.1

115. L-proline reversible transport via proton symport (periplasm)
   H+ [periplasm] + L-Proline [periplasm] ⇌ H+ [cytosol] + L-Proline [cytosol]
   Genes: WP_067909127.1

116. Pyruvate transport via sodium symport
   Sodium [periplasm] + Pyruvate [periplasm] → Sodium [cytosol] + Pyruvate [cytosol]
   Genes: WP_067915543.1 or WP_083952132.1

117. D-ribose transport via ABC system (periplasm), EC 3.6.3.17
   ATP [cytosol] + H2O [cytosol] + D-Ribose [periplasm] → ADP [cytosol] + H+ [cytosol] + Phosphate [cytosol] + D-Ribose [cytosol]
   Genes: WP_067916751.1 or (WP_067916206.1 and WP_067916208.1 and WP_067916209.1) or (WP_067916206.1 and WP_067916208.1 and WP_067916209.1 and WP_083951750.1) or (WP_067916206.1 and WP_067916209.1 and WP_067917107.1 and WP_083951750.1)

118. Salmochelin S4 transport via ABC system periplasm
   ATP [cytosol] + H2O [cytosol] + Salmochelin-S4 [cytosol] → ADP [cytosol] + H+ [cytosol] + Phosphate [cytosol] + Salmochelin-S4 [periplasm]
   Genes: WP_067910897.1

119. Salicin transport via PEPPyr  periplasm
   Phosphoenolpyruvate [cytosol] + Salicin [periplasm] → Pyruvate [cytosol] + Salicin 6-phosphate [cytosol]

120. Shikimate transport in via proton symport (periplasm)
   H+ [periplasm] + Shikimate [periplasm] → H+ [cytosol] + Shikimate [cytosol]
   Genes: WP_083951578.1 or WP_083951649.1

121. Sulfoacetate transport via ABC system (periplasm)
   ATP [cytosol] + H2O [cytosol] + Sulfoacetate [periplasm] → ADP [cytosol] + H+ [cytosol] + Phosphate [cytosol] + Sulfoacetate [cytosol]
   Genes: WP_067915634.1 and WP_067915635.1 and WP_067915636.1

122. D Tartrate facilitated transport periplasm
   D-tartrate [periplasm] ⇌ D-tartrate [cytosol]

123. Taurine transport via ABC system (periplasm), EC 3.6.3.36
   ATP [cytosol] + H2O [cytosol] + Taurine [periplasm] → ADP [cytosol] + H+ [cytosol] + Phosphate [cytosol] + Taurine [cytosol]
   Genes: WP_067915634.1 and WP_067915635.1 and WP_067915636.1

124. UHBZ1t LPAREN pp RPAREN
   H+ [periplasm] + 4-Hydroxybenzoate [periplasm] ⇌ 4-Hydroxybenzoate [cytosol] + H+ [cytosol]
   Genes: WP_067917885.1

125. Uracil transport in via proton symport (periplasm)
   H+ [periplasm] + Uracil [periplasm] → H+ [cytosol] + Uracil [cytosol]
   Genes: WP_067916880.1

126. Urea transport via facilitate diffusion (periplasm)
   Urea [periplasm] ⇌ Urea [cytosol]
   Genes: WP_067915775.1

127. Uridine transport in via proton symport (periplasm)
   H+ [periplasm] + Uridine [periplasm] ⇌ H+ [cytosol] + Uridine [cytosol]

128. L-valine transport via ABC system (periplasm)
   ATP [cytosol] + H2O [cytosol] + L-Valine [periplasm] → ADP [cytosol] + H+ [cytosol] + Phosphate [cytosol] + L-Valine [cytosol]
   Genes: (WP_067908622.1 and WP_067910927.1 and WP_083950915.1 and WP_083951080.1 and WP_083951759.1) or (WP_067910807.1 and WP_067910810.1 and WP_067910927.1 and WP_067910930.1 and WP_083951080.1)

129. Vanillinproton symport transport
   H+ [periplasm] + Vanillin [periplasm] ⇌ H+ [cytosol] + Vanillin [cytosol]

130. Xanthosine transport via proton symport (periplasm)
   H+ [periplasm] + Xanthosine [periplasm] ⇌ H+ [cytosol] + Xanthosine [cytosol]

131. L-xylulose transport in via proton symport (periplasm)
   H+ [periplasm] + L-Xylulose [periplasm] → H+ [cytosol] + L-Xylulose [cytosol]

132. L-arabinose transport via proton symport (periplasm)
   L-Arabinose [periplasm] + H+ [periplasm] ⇌ L-Arabinose [cytosol] + H+ [cytosol]

133. L-arabinose transport via proton antiport (periplasm)
   L-Arabinose [cytosol] + H+ [periplasm] → H+ [cytosol] + L-Arabinose [periplasm]
   Genes: WP_067912606.1

134. Glutathione export via ABC system (cytoplasm to periplasm)
   ATP [cytosol] + Reduced glutathione [cytosol] + H2O [cytosol] → ADP [cytosol] + H+ [cytosol] + Phosphate [cytosol] + Reduced glutathione [periplasm]

135. Reduced glutathione via ABC system (periplasm)
   ATP [cytosol] + H2O [cytosol] + Reduced glutathione [periplasm] → ADP [cytosol] + Reduced glutathione [cytosol] + H+ [cytosol] + Phosphate [cytosol]
   Genes: WP_067910068.1 and WP_067911730.1 and WP_067915651.1 and WP_083951692.1

136. L-lysine transport via ABC system (periplasm), EC 3.6.3.21
   ATP [cytosol] + H2O [cytosol] + L-Lysine [periplasm] → ADP [cytosol] + H+ [cytosol] + L-Lysine [cytosol] + Phosphate [cytosol]
   Genes: WP_067911391.1 and WP_083951074.1

137. L-lysine transport out via proton antiport (cytoplasm to periplasm)
   L-Lysine [cytosol] + H+ [periplasm] → H+ [cytosol] + L-Lysine [periplasm]
   Genes: WP_067909303.1

138. Melibiose transport in via symport (periplasm)
   H+ [periplasm] + Melibiose [periplasm] → H+ [cytosol] + Melibiose [cytosol]
   Genes: WP_083950968.1

139. Melibiose transport in via antiport (periplasm)
   Melibiose [cytosol] + H+ [periplasm] → H+ [cytosol] + Melibiose [periplasm]
   Genes: WP_067912606.1

140. L-threonine transport via ABC system (periplasm)
   ATP [cytosol] + H2O [cytosol] + L-Threonine [periplasm] → ADP [cytosol] + H+ [cytosol] + Phosphate [cytosol] + L-Threonine [cytosol]
   Genes: WP_067910807.1 and WP_067910810.1 and WP_067910927.1 and WP_067910930.1 and WP_083951080.1

141. L-threonine efflux transport via proton antiport (periplasm)
   L-Threonine [cytosol] + H+ [periplasm] → H+ [cytosol] + L-Threonine [periplasm]
   Genes: WP_067908296.1 or WP_083951291.1

Genes: WP_067917885.1, WP_067908685.1, WP_067916973.1, WP_083951804.1, WP_067915543.1, WP_083952132.1, WP_067911544.1, WP_067916637.1, WP_067911767.1, WP_067915502.1, WP_067915650.1, WP_067915651.1, WP_067915665.1, WP_067908896.1, WP_067912606.1, WP_067911391.1, WP_083951074.1, WP_067910996.1, WP_067910779.1, WP_067906879.1, WP_067907542.1, WP_067915634.1, WP_067915635.1, WP_067915636.1, WP_067913428.1, WP_067916934.1, WP_067909127.1, WP_067914988.1, WP_067914989.1, WP_067914990.1, WP_067908597.1, WP_083951802.1, WP_083951033.1, WP_067910897.1, WP_067916061.1, WP_083951739.1, WP_067916206.1, WP_067916208.1, WP_067916209.1, WP_083951750.1, WP_067917107.1, WP_067911789.1, WP_067916768.1, WP_067915775.1, WP_067910068.1, WP_067911730.1, WP_083951692.1, WP_067908622.1, WP_067910927.1, WP_083950915.1, WP_083951080.1, WP_083951759.1, WP_067910807.1, WP_067910810.1, WP_067910930.1, WP_067909303.1, WP_083950968.1, WP_067908250.1, WP_067914655.1, WP_083952103.1, WP_067916751.1, WP_083951578.1, WP_083951649.1, WP_067908296.1, WP_083951291.1, WP_067916880.1

Subsystem: Transport, Inner Membrane